Gluconeogenesis in Sphingomonas taxi ATCC 55669

Genome GCF_000764535.1 (Alphaproteobacteria); 3 of 6 orthologous groups present.

- PpsA, Phosphoenolpyruvate synthase/pyruvate phosphate dikinase (COG0574; EC 2.7.9.1;EC 2.7.9.2): MC45_RS10655 (WP_038662819.1, 885 aa)
- PckA, Phosphoenolpyruvate carboxykinase, ATP-dependent (COG1866; EC 4.1.1.49): MC45_RS02900 (WP_245640823.1, 537 aa)
- SuhB, Archaeal fructose-1,6-bisphosphatase (COG0483; EC 3.1.3.11): MC45_RS03245 (WP_038659446.1, 262 aa), MC45_RS04680 (WP_038660143.1, 265 aa), MC45_RS05060 (WP_038660333.1, 270 aa), MC45_RS17500 (WP_038665941.1, 271 aa)
Not found in this genome: PckG (COG1274), Fbp (COG0158), FbpC (COG3855)
